EMBL GEMs Amycolatopsis sacchari DSM 44468: Redox Metabolism
Organism: Amycolatopsis sacchari DSM 44468
6 reactions and 6 genes.
The model file names no subsystems; reactions are grouped by the subsystem or pathway that their identifiers have in BiGG, VMH, KEGG or MetaCyc, so a group may be only a fragment of its pathway.

reaction | equation | compartment | EC | gene rule | PMID
BMNMSHS | Mycothiol (reduced) + Bimane => 2 H+ + Bimane conjugated mycothiol (mtb) | cytosol | - | - | -
Cys-1D-myo-inositol 2-deoxy-D-glucopyranoside synthase | ATP + L-Cysteine + 1D-myo-inositol 2-deoxy-D-glucopyranoside => AMP + 2 H+ + Diphosphate + Cys-1D-myo-inositol 2-deoxy-D-glucopyranoside | cytosol | - | WP_091503460.1 | -
MYCTR | Nicotinamide adenine dinucleotide phosphate + 2 Mycothiol (reduced) <=> H+ + Nicotinamide adenine dinucleotide phosphate - reduced + Mycothiol (oxidized - dimer) | cytosol | - | WP_091513395.1 | -
MYCTR2 | Oxidized glutathione + 2 Mycothiol (reduced) <=> 2 Reduced glutathione + Mycothiol (oxidized - dimer) | cytosol | - | WP_091513395.1 | -
Peroxidase (multiple substrates) | Hydrogen peroxide + Methanol => Formaldehyde + 2 H2O | cytosol | 1.11.1.7 | WP_091507261.1 | -
Aldehyde dehydrogenase  formaldehyde  NAD | Formaldehyde + H2O + Nicotinamide adenine dinucleotide => Formate + 2 H+ + Nicotinamide adenine dinucleotide - reduced | cytosol | 1.2.1.46 | WP_091507317.1 or WP_091510640.1 or WP_091517213.1 | -